UMP biosynthesis via salvage pathway in Phormidium tenue NIES-30

Class: Pyrimidine metabolism. Proteins placed by automatic annotation (unreviewed entries).

Sub-pathway: UMP from uracil
Step 1 of 1: uracil phosphoribosyltransferase (EC 2.4.2.9). Genes: upp (NIES30_00295, A0A1U7JA20), NIES30_02395 (A0A1U7JBZ7)
  UMP + diphosphate = 5-phospho-alpha-D-ribose 1-diphosphate + uracil [RHEA:13017]
